Pathway: Valine, leucine and isoleucine degradation - Rothia amarae
KEGG pathway rama00280
Organism: Rothia amarae (Prokaryotes > Bacteria > Actinomycetota > Rothia)
Projected from a reference pathway through KEGG orthologs, so not all of it need apply to this organism.
Only part of this genome's gene assignments is listed here.
Class: Metabolism > Amino acid metabolism

Reactions
4-Methyl-2-oxopentanoate + Thiamin diphosphate => 3-Methyl-1-hydroxybutyl-ThPP. 4-Methyl-2-oxopentanoate + Thiamin diphosphate <=> 3-Methyl-1-hydroxybutyl-ThPP + CO2 (R07601, EC 1.2.4.4). Catalysed by 2-oxoisovalerate dehydrogenase E1 component subunit beta: IDM48_01915.
3-Methyl-1-hydroxybutyl-ThPP + Enzyme N6-(lipoyl)lysine <=> [Dihydrolipoyllysine-residue (2-methylpropanoyl)transferase] S-(3-methylbutanoyl)dihydrolipoyllysine + Thiamin diphosphate (R07602, EC 1.2.4.4). Catalysed by 2-oxoisovalerate dehydrogenase E1 component subunit beta: IDM48_01915.
[Dihydrolipoyllysine-residue (2-methylpropanoyl)transferase] S-(3-methylbutanoyl)dihydrolipoyllysine => 3-Methylbutanoyl-CoA + Enzyme N6-(dihydrolipoyl)lysine. 3-Methylbutanoyl-CoA + Enzyme N6-(dihydrolipoyl)lysine <=> CoA + [Dihydrolipoyllysine-residue (2-methylpropanoyl)transferase] S-(3-methylbutanoyl)dihydrolipoyllysine (R04097, EC 2.3.1.168). Catalysed by 2-oxoisovalerate dehydrogenase E2 component (dihydrolipoyl transacylase): IDM48_01920.
Enzyme N6-(dihydrolipoyl)lysine => Enzyme N6-(lipoyl)lysine. Enzyme N6-(dihydrolipoyl)lysine + NAD+ <=> Enzyme N6-(lipoyl)lysine + NADH + H+ (R07618, EC 1.8.1.4). Catalysed by dihydrolipoyl dehydrogenase: lpdA (IDM48_07040).
3-Methyl-2-oxobutanoic acid + Thiamin diphosphate => 2-Methyl-1-hydroxypropyl-ThPP. 3-Methyl-2-oxobutanoic acid + Thiamin diphosphate <=> 2-Methyl-1-hydroxypropyl-ThPP + CO2 (R07599, EC 1.2.4.4). Catalysed by 2-oxoisovalerate dehydrogenase E1 component subunit beta: IDM48_01915.
2-Methyl-1-hydroxypropyl-ThPP + Enzyme N6-(lipoyl)lysine <=> [Dihydrolipoyllysine-residue (2-methylpropanoyl)transferase] S-(2-methylpropanoyl)dihydrolipoyllysine + Thiamin diphosphate (R07600, EC 1.2.4.4). Catalysed by 2-oxoisovalerate dehydrogenase E1 component subunit beta: IDM48_01915.
(S)-3-Methyl-2-oxopentanoic acid + Thiamin diphosphate => 2-Methyl-1-hydroxybutyl-ThPP. (S)-3-Methyl-2-oxopentanoic acid + Thiamin diphosphate <=> 2-Methyl-1-hydroxybutyl-ThPP + CO2 (R07603, EC 1.2.4.4). Catalysed by 2-oxoisovalerate dehydrogenase E1 component subunit beta: IDM48_01915.
Enzyme N6-(lipoyl)lysine + 2-Methyl-1-hydroxybutyl-ThPP => [Dihydrolipoyllysine-residue (2-methylpropanoyl)transferase] S-(2-methylbutanoyl)dihydrolipoyllysine + Thiamin diphosphate. 2-Methyl-1-hydroxybutyl-ThPP + Enzyme N6-(lipoyl)lysine <=> [Dihydrolipoyllysine-residue (2-methylpropanoyl)transferase] S-(2-methylbutanoyl)dihydrolipoyllysine + Thiamin diphosphate (R07604, EC 1.2.4.4). Catalysed by 2-oxoisovalerate dehydrogenase E1 component subunit beta: IDM48_01915.
[Dihydrolipoyllysine-residue (2-methylpropanoyl)transferase] S-(2-methylbutanoyl)dihydrolipoyllysine => (S)-2-Methylbutanoyl-CoA + Enzyme N6-(dihydrolipoyl)lysine. (S)-2-Methylbutanoyl-CoA + Enzyme N6-(dihydrolipoyl)lysine <=> CoA + [Dihydrolipoyllysine-residue (2-methylpropanoyl)transferase] S-(2-methylbutanoyl)dihydrolipoyllysine (R03174, EC 2.3.1.168). Catalysed by 2-oxoisovalerate dehydrogenase E2 component (dihydrolipoyl transacylase): IDM48_01920.
[Dihydrolipoyllysine-residue (2-methylpropanoyl)transferase] S-(2-methylpropanoyl)dihydrolipoyllysine => 2-Methylpropanoyl-CoA + Enzyme N6-(dihydrolipoyl)lysine. 2-Methylpropanoyl-CoA + Enzyme N6-(dihydrolipoyl)lysine <=> CoA + [Dihydrolipoyllysine-residue (2-methylpropanoyl)transferase] S-(2-methylpropanoyl)dihydrolipoyllysine (R02662, EC 2.3.1.168). Catalysed by 2-oxoisovalerate dehydrogenase E2 component (dihydrolipoyl transacylase): IDM48_01920.
L-3-Aminoisobutanoate <=> (S)-Methylmalonate semialdehyde. L-3-Aminoisobutanoate + 2-Oxoglutarate <=> (S)-Methylmalonate semialdehyde + L-Glutamate (R04188, EC 2.6.1.22). Catalysed by 4-aminobutyrate aminotransferase / (S)-3-amino-2-methylpropionate transaminase / 5-aminovalerate transaminase: gabT (IDM48_00700).
